Path2Models BMID000000140710: Lysine biosynthesis
Organism: Shigella boydii serotype 18 (strain CDC 3083-94 / BS512)
15 reactions and 23 genes.
The model assigns no subsystems; reactions are grouped by the KEGG pathway of their KEGG reaction, so a group may be only a fragment of its pathway. Arrows are two-way because the pipeline did not curate directions.

reaction | equation | compartment | EC | gene rule | PMID
ATP:L-aspartate 4-phosphotransferase | ATP + L-aspartate(1-) <-> 4-phosphonato-L-aspartic acid(2-) + ADP | intracellular | 2.7.2.4 | SbBS512_E0002 or SbBS512_E4426 or SbBS512_E4529 or MetaCyc_GI0O_2_MONOMER | -
L-Aspartate-4-semialdehyde:NADP+ oxidoreductase (phosphorylating) | H(+) + 4-phosphonato-L-aspartic acid(2-) + NADPH <-> L-aspartate 4-semialdehyde + NADP(+) + phosphate | intracellular | 1.2.1.11 | SbBS512_E3891 or MetaCyc_GI0O_3892_MONOMER | -
L-Homoserine:NAD+ oxidoreductase | H(+) + NADH(2-) + L-aspartate 4-semialdehyde <-> L-homoserine zwitterion + NAD(+) | intracellular | 1.1.1.3 | SbBS512_E0002 or SbBS512_E4426 | -
L-homoserine:NADP+ oxidoreductase | H(+) + L-aspartate 4-semialdehyde + NADPH <-> L-homoserine zwitterion + NADP(+) | intracellular | 1.1.1.3 | SbBS512_E0002 or SbBS512_E4426 or MetaCyc_GI0O_2_MONOMER or MetaCyc_GI0O_4421_MONOMER | -
2,3,4,5-Tetrahydrodipicolinate:NADP+ oxidoreductase | H(+) + NADPH + (S)-2,3-dihydrodipicolinate <-> (S)-2,3,4,5-tetrahydrodipicolinate(2-) + NADP(+) | intracellular | 1.3.1.26 | SbBS512_E0035 | -
2,3,4,5-Tetrahydrodipicolinate:NAD+ oxidoreductase | H(+) + NADH(2-) + (S)-2,3-dihydrodipicolinate <-> (S)-2,3,4,5-tetrahydrodipicolinate(2-) + NAD(+) | intracellular | 1.3.1.26 | SbBS512_E0035 | -
Succinyl-CoA:2,3,4,5-tetrahydropyridine-2,6-dicarboxylate N-succinyltransferase | H2O + (S)-2,3,4,5-tetrahydrodipicolinate(2-) + succinyl-CoA(5-) <-> CoA + L-2-succinylamino-6-oxoheptanedioate(3-) | intracellular | 2.3.1.117 | SbBS512_E0158 | -
N-Succinyl-L-2,6-diaminoheptanedioate:2-oxoglutarate amino-transferase | L-2-succinylamino-6-oxoheptanedioate(3-) + L-glutamate <-> N-(3-carboxylatopropionyl)-LL-2,6-diaminopimelate(2-) + 2-oxoglutarate | intracellular | 2.6.1.17 | SbBS512_E3735 or MetaCyc_GI0O_3735_MONOMER | -
N-Succinyl-LL-2,6-diaminoheptanedioate amidohydrolase | succinate(2-) + (2S,6S)-2,6-diaminopimelic acid dizwitterion <-> N-(3-carboxylatopropionyl)-LL-2,6-diaminopimelate(2-) + H2O | intracellular | 3.5.1.18 | SbBS512_E2843 or MetaCyc_GI0O_2839_MONOMER | -
R04336 | H(+) + H2O + (S)-2,3,4,5-tetrahydrodipicolinate(2-) <-> (S)-2-amino-6-oxopimelate | intracellular | 3.5.99.- | - | -
L-aspartate-4-semialdehyde hydro-lyase [adding pyruvate and cyclizing; (2S,4S)-4-hydroxy-2,3,4,5-tetrahydrodipicolinate-forming] | pyruvate + L-aspartate 4-semialdehyde <-> H(+) + H2O + (4S)-4-hydroxy-2,3,4,5-tetrahydro-(2S)-dipicolinate | intracellular | 4.3.3.-, 4.3.3.7 | SbBS512_E2850 or MetaCyc_GI0O_2846_MONOMER | -
UDP-N-acetylmuramoyl-L-alanyl-D-glutamyl-meso-2,6-diaminoheptanedioate:D-alanyl-D-alanine ligase(ADP-forming) | H(+) + UDP-N-acetylmuramoyl-L-alanyl-D-glutamyl-6-carboxy-L-lysyl-D-alanyl-D-alanine + ADP + phosphate <-> UDP-N-acetylmuramoyl-L-alanyl-D-gamma-glutamyl-meso-2,6-diaminoheptanedioate(4-) + ATP + D-alanyl-D-alanine | intracellular | 6.3.2.10, 6.3.2.15 | SbBS512_E0079 or MetaCyc_GI0O_79_MONOMER | -
UDP-N-acetylmuramoyl-L-alanyl-D-glutamate:(L)-meso-2,6-diaminoheptanedioate gamma-ligase (ADP-forming) | H(+) + UDP-N-acetylmuramoyl-L-alanyl-D-gamma-glutamyl-meso-2,6-diaminoheptanedioate(4-) + ADP + phosphate <-> ATP + meso-2,6-diaminopimelic acid dizwitterion + UDP-N-acetylmuramoyl-L-alanyl-D-glutamate(4-) | intracellular | 6.3.2.13 | SbBS512_E0078 or MetaCyc_GI0O_78_MONOMER | -
LL-2,6-Diaminoheptanedioate 2-epimerase | (2S,6S)-2,6-diaminopimelic acid dizwitterion <-> meso-2,6-diaminopimelic acid dizwitterion | intracellular | 5.1.1.7 | SbBS512_E4269 or MetaCyc_GI0O_4265_MONOMER | -
meso-2,6-diaminoheptanedioate carboxy-lyase (L-lysine-forming) | H(+) + meso-2,6-diaminopimelic acid dizwitterion <-> CO(2) + L-lysinium(1+) | intracellular | 4.1.1.20 | SbBS512_E3024 or MetaCyc_GI0O_3020_MONOMER | -

Genes: SbBS512_E0002, SbBS512_E4426, SbBS512_E4529, MetaCyc_GI0O_2_MONOMER, SbBS512_E3891, MetaCyc_GI0O_3892_MONOMER, MetaCyc_GI0O_4421_MONOMER, SbBS512_E0079, MetaCyc_GI0O_79_MONOMER, SbBS512_E2850, MetaCyc_GI0O_2846_MONOMER, SbBS512_E0035, SbBS512_E0158, SbBS512_E3735, MetaCyc_GI0O_3735_MONOMER, SbBS512_E2843, MetaCyc_GI0O_2839_MONOMER, SbBS512_E4269, MetaCyc_GI0O_4265_MONOMER, SbBS512_E3024, MetaCyc_GI0O_3020_MONOMER, SbBS512_E0078, MetaCyc_GI0O_78_MONOMER